# Protein modification > phosphorylation > protein serine/threonine phosphatase superfamily > PPM/PP2C Mn/Mg-dependent phosphatase families > clade D phosphatase

Organism: Spirodela polyrhiza
Source: MapMan bin assignment (MapMan store resource 545)

Genes assigned to this bin (7):
- spipo16g0017600
- spipo17g0034100
- spipo1g0052800
- spipo1g0070200
- spipo23g0029800
- spipo3g0105600
- spipo6g0027400

Identifier: 18.4.25.2.4
Parent bin: Protein modification > phosphorylation > protein serine/threonine phosphatase superfamily > PPM/PP2C Mn/Mg-dependent phosphatase families
